MapMan bin: Protein biosynthesis > ribosome biogenesis > large ribosomal subunit (LSU) > LSU proteome > component RPL18a
Species: Micromonas commoda
Database: MapMan bin assignment (PLAZA 5.0)
Identifier: 17.1.2.1.19
Parent bin: Protein biosynthesis > ribosome biogenesis > large ribosomal subunit (LSU) > LSU proteome

Genes assigned to this bin (1):
- MCO07G499
